IFNGR1_IFNGR2
Organism: Danio rerio

Ligands in cell-cell communication lists:
- ifng1: listed by CellChatDB; IFN-II signalling; secreted signaling; KEGG: mmu04060
- ifng1r: listed by CellChatDB; IFN-II signalling; secreted signaling; KEGG: mmu04060